L-ascorbate biosynthesis via UDP-alpha-D-glucuronate pathway in Muntiacus reevesi

Class: Cofactor biosynthesis. Proteins placed by automatic annotation (unreviewed entries).

Sub-pathway: L-ascorbate from UDP-alpha-D-glucuronate
Step 4 of 4: L-gulonolactone oxidase (EC 1.1.3.8). Genes: FD755_015295 (A0A5N3XK81)
  L-gulono-1,4-lactone + O2 = L-ascorbate + H2O2 + H(+) [RHEA:32363]
